Organism: Saltatorellus ferox. Proteins placed by automatic annotation (unreviewed entries).

Sub-pathway: protoheme from protoporphyrin-IX
Step 1 of 1: protoporphyrin ferrochelatase (EC 4.98.1.1); coproporphyrin ferrochelatase (EC 4.99.1.9). Genes: hemH (Poly30_10840, A0A518ENB5)
  heme b + 2 H(+) = protoporphyrin IX + Fe(2+) [RHEA:22584]
  Fe-coproporphyrin III + 2 H(+) = coproporphyrin III + Fe(2+) [RHEA:49572]

Not placed at a step:
Member: coproporphyrinogen III oxidase (coproporphyrin-forming) (EC 1.3.3.15). Genes: hemY (Poly30_54890, A0A518F0Q7)
  coproporphyrinogen III + 3 O2 = coproporphyrin III + 3 H2O2 [RHEA:43436]

Pathway: protoheme biosynthesis (porphyrin-containing compound metabolism) in Saltatorellus ferox.
